Nucleotide metabolism > pyrimidines > salvage pathway
Fragaria vesca, MapMan bin assignment (PLAZA 5.0)

Identifier: 6.2.2
Parent bin: Nucleotide metabolism > pyrimidines
Child terms with annotated genes: Nucleotide metabolism > pyrimidines > salvage pathway > uridine/cytidine kinase (UCK) (3); Nucleotide metabolism > pyrimidines > salvage pathway > uracil phosphoribosyltransferase (UPP) (1)

Nucleotide metabolism > pyrimidines > salvage pathway > uridine/cytidine kinase (UCK) (3):
FvH4_6g53220, FvH4_6g51940, FvH4_3g42151

Nucleotide metabolism > pyrimidines > salvage pathway > uracil phosphoribosyltransferase (UPP) (1):
FvH4_6g12970
